Amino sugar and nucleotide sugar metabolism - Pseudobutyrivibrio xylanivorans
KEGG pathway pxv00520
Organism: Pseudobutyrivibrio xylanivorans (Prokaryotes > Bacteria > Clostridia > Pseudobutyrivibrio)
The steps and any description are KEGG's general ones. This genome's genes are matched to them by orthology.
Class: Metabolism > Glycan biosynthesis and metabolism

UDP-MurNAc biosynthesis, Fru-6P => UDP-MurNAc (module M00995, complete in this genome)
(1) D-Fructose 6-phosphate => D-Glucosamine 6-phosphate. L-Glutamine + D-Fructose 6-phosphate <=> L-Glutamate + D-Glucosamine 6-phosphate (R00768, EC 2.6.1.16). Catalysed by glutamine---fructose-6-phosphate transaminase (isomerizing): glmS (FXF36_14810).
(2) D-Glucosamine 6-phosphate <=> alpha-D-Glucosamine 1-phosphate. alpha-D-Glucosamine 1-phosphate <=> D-Glucosamine 6-phosphate (R02060, EC 5.4.2.10). Catalysed by phosphoglucosamine mutase: FXF36_03470.
(3) alpha-D-Glucosamine 1-phosphate => N-Acetyl-alpha-D-glucosamine 1-phosphate. Acetyl-CoA + alpha-D-Glucosamine 1-phosphate <=> CoA + N-Acetyl-alpha-D-glucosamine 1-phosphate (R05332, EC 2.3.1.157). Catalysed by bifunctional UDP-N-acetylglucosamine pyrophosphorylase / glucosamine-1-phosphate N-acetyltransferase: FXF36_13185.
(4) N-Acetyl-alpha-D-glucosamine 1-phosphate => UDP-N-acetyl-alpha-D-glucosamine. UTP + N-Acetyl-alpha-D-glucosamine 1-phosphate <=> Diphosphate + UDP-N-acetyl-alpha-D-glucosamine (R00416, EC 2.7.7.23). Catalysed by UDP-N-acetylglucosamine/UDP-N-acetylgalactosamine diphosphorylase: FXF36_02990; bifunctional UDP-N-acetylglucosamine pyrophosphorylase / glucosamine-1-phosphate N-acetyltransferase: FXF36_13185.
(5) UDP-N-acetyl-alpha-D-glucosamine => UDP-N-acetyl-3-(1-carboxyvinyl)-D-glucosamine. Phosphoenolpyruvate + UDP-N-acetyl-alpha-D-glucosamine <=> UDP-N-acetyl-3-(1-carboxyvinyl)-D-glucosamine + Orthophosphate (R00660, EC 2.5.1.7). Catalysed by UDP-N-acetylglucosamine 1-carboxyvinyltransferase: FXF36_09185.
(6) UDP-N-acetyl-3-(1-carboxyvinyl)-D-glucosamine => UDP-N-acetylmuramate. UDP-N-acetylmuramate + NAD+ <=> UDP-N-acetyl-3-(1-carboxyvinyl)-D-glucosamine + NADH + H+ (R03191, EC 1.3.1.98). Catalysed by UDP-N-acetylmuramate dehydrogenase: murB (FXF36_07650). Alternatively: UDP-N-acetylmuramate + NADP+ <=> UDP-N-acetyl-3-(1-carboxyvinyl)-D-glucosamine + NADPH + H+ (R03192, EC 1.3.1.98). Catalysed by UDP-N-acetylmuramate dehydrogenase: murB.

UDP-Gal biosynthesis, Gal => UDP-Gal (module M00554, complete in this genome)
(1) alpha-D-Galactose => alpha-D-Galactose 1-phosphate. ATP + alpha-D-Galactose <=> ADP + alpha-D-Galactose 1-phosphate (R01092, EC 2.7.1.6). Catalysed by galactokinase: FXF36_04115.
(2) alpha-D-Galactose 1-phosphate <=> UDP-alpha-D-galactose. UDP-glucose + alpha-D-Galactose 1-phosphate <=> D-Glucose 1-phosphate + UDP-alpha-D-galactose (R00955, EC 2.7.7.12). Catalysed by UDPglucose--hexose-1-phosphate uridylyltransferase: galT (FXF36_11580).

UDP-Galf biosynthesis, UDP-Glc => UDP-Galf (module M01004, complete in this genome)
(1) UDP-glucose <=> UDP-alpha-D-galactose (R00291, EC 5.1.3.2). Catalysed by UDP-glucose 4-epimerase: galE (FXF36_11925), FXF36_15235.
(2) UDP-alpha-D-galactose <=> UDP-alpha-D-galactofuranose (R00505, EC 5.4.99.9). Catalysed by UDP-galactopyranose mutase: glf (FXF36_02155).

UDP-Glc biosynthesis, Glc => UDP-Glc (module M00549, partly present)
(1) alpha-D-Glucose => alpha-D-Glucose 6-phosphate. ATP + alpha-D-Glucose <=> ADP + alpha-D-Glucose 6-phosphate (R01786, EC 2.7.1.2). Catalysed by glucokinase: FXF36_09375.
(2) alpha-D-Glucose 6-phosphate <=> D-Glucose 1-phosphate. D-Glucose 1-phosphate <=> alpha-D-Glucose 6-phosphate (R00959, EC 5.4.2.2). Catalysed by phosphoglucomutase: FXF36_08475, FXF36_09940.
(3) D-Glucose 1-phosphate <=> UDP-glucose. Reaction R00289. No gene is listed for this step.

Further reactions
  N-Acetyl-alpha-D-galactosamine 1-phosphate <=> UDP-N-acetyl-D-galactosamine. UTP + N-Acetyl-alpha-D-galactosamine 1-phosphate <=> Diphosphate + UDP-N-acetyl-D-galactosamine (R10183, EC 2.7.7.83). Catalysed by UDP-N-acetylglucosamine/UDP-N-acetylgalactosamine diphosphorylase: FXF36_02990.
  UDP-glucose => UDP-glucuronate. UDP-glucose + H2O + 2 NAD+ <=> UDP-glucuronate + 2 NADH + 2 H+ (R00286, EC 1.1.1.22). Catalysed by UDPglucose 6-dehydrogenase: FXF36_15055.
  D-Glucosamine 6-phosphate => D-Fructose 6-phosphate. D-Glucosamine 6-phosphate + H2O <=> D-Fructose 6-phosphate + Ammonia (R00765, EC 3.5.99.6). Catalysed by glucosamine-6-phosphate deaminase: nagB (FXF36_08305).
  UDP-N-acetyl-alpha-D-glucosamine <=> UDP-N-acetyl-D-mannosamine (R00420, EC 5.1.3.14). Catalysed by UDP-N-acetylglucosamine 2-epimerase (non-hydrolysing): FXF36_09070.
  N-Acetyl-D-glucosamine 6-phosphate => D-Glucosamine 6-phosphate. N-Acetyl-D-glucosamine 6-phosphate + H2O <=> D-Glucosamine 6-phosphate + Acetate (R02059, EC 3.5.1.25). Catalysed by N-acetylglucosamine-6-phosphate deacetylase: nagA (FXF36_08310).
  N-Acetyl-D-glucosamine => N-Acetyl-D-glucosamine 6-phosphate. Protein N(pi)-phospho-L-histidine + N-Acetyl-D-glucosamine <=> Protein histidine + N-Acetyl-D-glucosamine 6-phosphate (R05199, EC 2.7.1.193). Catalysed by sugar PTS system EIIA component: FXF36_05990; N-acetylglucosamine PTS system EIICBA or EIICB component: FXF36_08300.
  Chitobiose => N-Acetyl-D-glucosamine. Chitobiose + H2O <=> 2 N-Acetyl-D-glucosamine (R00022, EC 3.2.1.52). Catalysed by beta-N-acetylhexosaminidase: FXF36_05140.
  N-Acetylmuramate => N-Acetylmuramic acid 6-phosphate. N-Acetylmuramate + Protein N(pi)-phospho-L-histidine <=> N-Acetylmuramic acid 6-phosphate + Protein histidine (R08559, EC 2.7.1.192). Catalysed by sugar PTS system EIIA component: FXF36_05990.
  alpha-D-Glucose 6-phosphate <=> beta-D-Fructose 6-phosphate (R02740, EC 5.3.1.9). Catalysed by glucose-6-phosphate isomerase: FXF36_08965.
  alpha-D-Glucose 6-phosphate <=> D-Fructose 6-phosphate (R13199, EC 5.3.1.9). Catalysed by glucose-6-phosphate isomerase: FXF36_08965.
  D-Glucose 1-phosphate <=> ADP-glucose. ATP + D-Glucose 1-phosphate <=> Diphosphate + ADP-glucose (R00948, EC 2.7.7.27). Catalysed by glucose-1-phosphate adenylyltransferase: glgD (FXF36_09270), FXF36_09275, glgD (FXF36_05650), FXF36_05655.
  D-Glucose 1-phosphate <=> CDP-glucose. CTP + D-Glucose 1-phosphate <=> Diphosphate + CDP-glucose (R00956, EC 2.7.7.33). Catalysed by glucose-1-phosphate cytidylyltransferase: rfbF (FXF36_03215).
  1,4-beta-D-Xylan => D-Xylose. D-Xylose + 1,4-beta-D-Xylan <=> 1,4-beta-D-Xylan + H2O (R01433, EC 3.2.1.37). Catalysed by xylan 1,4-beta-xylosidase: FXF36_09890.
  UDP-L-arabinose <=> UDP-L-arabinofuranose (R09009, EC 5.4.99.9). Catalysed by UDP-galactopyranose mutase: glf.
  Arabinan => L-Arabinose. Arabinan + H2O <=> Arabinan + L-Arabinose (R01762, EC 3.2.1.55). Catalysed by alpha-L-arabinofuranosidase: FXF36_01935, FXF36_10265; arabinoxylan arabinofuranohydrolase: FXF36_08285.
  D-Fructose => D-Fructose 6-phosphate. ATP + D-Fructose <=> ADP + D-Fructose 6-phosphate (R00760, EC 2.7.1.4). Catalysed by fructokinase: FXF36_13795.
  D-Glucose => alpha-D-Glucose 6-phosphate. Protein N(pi)-phospho-L-histidine + D-Glucose <=> Protein histidine + alpha-D-Glucose 6-phosphate (R02738, EC 2.7.1.199). Catalysed by sugar PTS system EIIA component: FXF36_05990; glucose PTS system EIICBA or EIICB component: FXF36_13550.

Other genes on the map
  FXF36_15570: NAD-dependent epimerase/dehydratase family protein [K15894; EC 4.2.1.115]
  FXF36_03370: acylneuraminate cytidylyltransferase family protein [K18431; EC 2.7.7.82]
  rfbG (FXF36_15220): CDP-glucose 4,6-dehydratase [K01709; EC 4.2.1.45]
  rfbH (FXF36_03205): lipopolysaccharide biosynthesis protein RfbH [K12452; EC 1.17.1.1]

Modules complete in this genome
  UDP-Gal biosynthesis, Gal => UDP-Gal (M00554)
  UDP-GlcNAc biosynthesis, prokaryotes, Fru-6P => UDP-GlcNAc (M00909)
  UDP-MurNAc biosynthesis, Fru-6P => UDP-MurNAc (M00995)
  UDP-Galf biosynthesis, UDP-Glc => UDP-Galf (M01004)
